Nitrogen metabolism in Ornithinibacillus massiliensis
Subsystem of 1944633.3 (emmamglass/ProbioticsAndWomensHealth), a genome-scale metabolic model of Ornithinibacillus massiliensis. It holds 4 reactions and 10 genes.
The model file names no subsystems; reactions are grouped by the subsystem or pathway that their identifiers have in BiGG, VMH, KEGG or MetaCyc, so a group may be only a fragment of its pathway.
The model names genes by KEGG entries, such as amic:Ami3637_09295. These are probably homologs, not this organism's own genes.

1. ethylnitronate:oxygen 2-oxidoreductase (nitrite-forming) (rxn14250_c), EC 1.13.12.16
   Ethylnitronate + FMNH2 + O2 + H+ <-> FMN + Acetaldehyde + Nitrite + H2O  (cytosol)
   Genes: amic:Ami3637_09295 or lyb:C3943_14410 or abut:Ami103574_14870

2. ammonia:ferricytochrome-c oxidoreductase (rxn03978_c), EC 1.7.2.2
   6 Cytochrome c3+ + 2 H2O + NH3 <-> 6 Cytochrome c2+ + 7 H+ + Nitrite  (cytosol)
   Genes: avr:B565_1692

3. ATP:carbamate phosphotransferase (rxn01016_c), EC 2.7.2.2
   Carbamate + ATP <-> ADP + Carbamoylphosphate  (cytosol)
   Genes: haxi:HAALTHF_04080n or oih:OB1490 or vne:CFK40_12820

4. reduced ferredoxin:dinitrogen oxidoreductase (ATP-hydrolysing) (rxn06874_c), EC 1.18.6.1
   N2 + 16 H2O + 16 ATP + 8 Reducedferredoxin <-> H2 + 16 ADP + 16 Phosphate + 2 NH3 + 6 H+ + 8 Oxidizedferredoxin  (cytosol)
   Genes: sta:STHERM_c03530 or mana:MAMMFC1_00269 or hha:Hhal_0274